# Teichoic acid biosynthesis - Micavibrio aeruginosavorus ARL-13
KEGG pathway mai00552
Organism: Micavibrio aeruginosavorus ARL-13 (Prokaryotes > Bacteria > Bdellovibrionota > Micavibrio)
Genes are placed on KEGG's reference pathway by orthology. The organism may not use every step.
Class: Metabolism > Glycan biosynthesis and metabolism

Teichoic acids (TAs) are a class of cell surface glycopolymers found in the cell wall of Gram-positive bacteria. They are anionic polymers consisting of glycerol phosphate (GroP) or ribitol phosphate (RboP) repeat units linked by phosphodiester bonds. There are two types of teichoic acids: wall teichoic acid (WTA), which is attached to peptidoglycan by a disaccharide linkage unit, and lipoteichoic acid (LTA), which is attached to the plasma membrane by the Glc-DAG anchor. The repat units of both WTA and LTA may further be modified by glycosyl residues and/or D-alanine esters, generating structural variations.

## Reactions
* di-trans,poly-cis-Undecaprenyl diphosphate => di-trans,poly-cis-Undecaprenyl phosphate. di-trans,poly-cis-Undecaprenyl diphosphate + H2O <=> di-trans,poly-cis-Undecaprenyl phosphate + Orthophosphate (R05627, EC 3.6.1.27). Catalysed by undecaprenyl-diphosphatase: MICA_218.
* UDP-N-acetyl-D-glucosamine + di-trans,poly-cis-Undecaprenyl phosphate => N-Acetyl-alpha-D-glucosaminyl-diphospho-ditrans,octacis-undecaprenol. UDP-N-acetyl-D-glucosamine + di-trans,poly-cis-Undecaprenyl phosphate <=> N-Acetyl-alpha-D-glucosaminyl-diphospho-ditrans,octacis-undecaprenol + UMP (R12859, EC 2.7.8.33). Catalysed by UDP-GlcNAc:undecaprenyl-phosphate/decaprenyl-phosphate GlcNAc-1-phosphate transferase: MICA_502.
